CTP biosynthesis via salvage pathway in Xenorhabdus bovienii str. kraussei Quebec

Class: Pyrimidine metabolism. Proteins placed by automatic annotation (unreviewed entries).

Sub-pathway: CTP from cytidine
Step 1 of 3: uridine/cytidine kinase (EC 2.7.1.48). Genes: udk (XBKQ1_2230006, A0A077PIZ2)
  uridine + ATP = UMP + ADP + H(+) [RHEA:16825]
  cytidine + ATP = CMP + ADP + H(+) [RHEA:24674]
